N-acetylneuraminate degradation in Wenxinia saemankumensis

Class: Amino-sugar metabolism. Proteins placed by automatic annotation (unreviewed entries).

Sub-pathway: D-fructose 6-phosphate from N-acetylneuraminate
Step 3 of 5: N-acylglucosamine-6-phosphate 2-epimerase (EC 5.1.3.9). Genes: SAMN05444417_0179 (A0A1M6A2J8)
  an N-acyl-D-glucosamine 6-phosphate = an N-acyl-D-mannosamine 6-phosphate [RHEA:23932]
